Fatty acid synthesis in Serratia odorifera DSM 4582
Subsystem of AGORA2 Serratia odorifera DSM 4582, a genome-scale metabolic model of Serratia odorifera DSM 4582, version 2.01. It holds 127 reactions and 23 genes.

1. 10-methyl-trans-undec-2-enoyl-ACPNAD+ oxidoreductase (A-specific) (EAR10M11x), EC 1.3.1.9
   10-methyl-trans-undec-2-enoyl-ACP + H+ + NADH => 10-methyl-undecanoyl-ACP + NAD+  (cytosol)
   Genes: HMPREF0758_RS16900

2. 10-methyl-undecanoyl-ACPmalonyl-[acyl-carrier-protein] C-acyltransferase (decarboxylating) (3OAS10M11), EC 2.3.1.41
   10-methyl-undecanoyl-ACP + H+ + Malonyl-[acyl-carrier protein] => 12-methyl-3-oxo-tridecanoyl-ACP + acyl carrier protein + CO2  (cytosol)
   Genes: (HMPREF0758_RS19645 or HMPREF0758_RS20390) and HMPREF0758_RS19665

3. 12-methyl-3-oxo-tridecanoyl-ACPNADP+ oxidoreductase (3OAR12M13), EC 1.1.1.100
   12-methyl-3-oxo-tridecanoyl-ACP + H+ + NADPH <=> 12-methyl-3-hydroxy-tridecanoyl-ACP + NADP+  (cytosol)
   Genes: HMPREF0758_RS14015 or HMPREF0758_RS09795 or HMPREF0758_RS09565 or HMPREF0758_RS06965 or HMPREF0758_RS10360 or HMPREF0758_RS09835 or HMPREF0758_RS22215 or HMPREF0758_RS06915 or HMPREF0758_RS19005 or HMPREF0758_RS19655 or HMPREF0758_RS14050 or HMPREF0758_RS14810 or HMPREF0758_RS16815

4. Fatty-acyl-ACP synthase (n-C14:0ACP), reversed (FAS140ACPrev)
   acyl carrier protein + CO2 + H2O + Myristoyl-ACP (n-C14:0ACP) + 2 NADP+ => Dodecanoyl-ACP (n-C12:0ACP) + 3 H+ + Malonyl-[acyl-carrier protein] + 2 NADPH  (cytosol)

5. 3-oxoacyl-[acyl-carrier-protein] synthase (n-C14:0) (3OAS140), EC 2.3.1.41
   Dodecanoyl-ACP (n-C12:0ACP) + H+ + Malonyl-[acyl-carrier protein] => 3-Oxotetradecanoyl-[acyl-carrier protein] + acyl carrier protein + CO2  (cytosol)
   Genes: ((HMPREF0758_RS20390 or HMPREF0758_RS19645) and HMPREF0758_RS19665) or HMPREF0758_RS12930

6. 3-oxoacyl-[acyl-carrier-protein] reductase (n-C14:0) (3OAR140), EC 1.1.1.100
   3-Oxotetradecanoyl-[acyl-carrier protein] + H+ + NADPH <=> (R)-3-Hydroxytetradecanoyl-[acyl-carrier protein] + NADP+  (cytosol)
   Genes: HMPREF0758_RS19005 or HMPREF0758_RS06915 or HMPREF0758_RS16815 or HMPREF0758_RS14810 or HMPREF0758_RS19655 or HMPREF0758_RS14050 or HMPREF0758_RS06965 or HMPREF0758_RS10360 or HMPREF0758_RS09565 or HMPREF0758_RS09795 or HMPREF0758_RS14015 or HMPREF0758_RS22215 or HMPREF0758_RS09835

7. 3-hydroxyacyl-[acyl-carrier-protein] dehydratase (n-C14:0) (3HAD140), EC 4.2.1.59
   (R)-3-Hydroxytetradecanoyl-[acyl-carrier protein] => H2O + trans-Tetradec-2-enoyl-[acyl-carrier protein]  (cytosol)

8. enoyl-[acyl-carrier-protein] reductase (NADH) (n-C14:0) (EAR140x), EC 1.3.1.9
   H+ + NADH + trans-Tetradec-2-enoyl-[acyl-carrier protein] => Myristoyl-ACP (n-C14:0ACP) + NAD+  (cytosol)
   Genes: HMPREF0758_RS16900

9. 3-oxoacyl-[acyl-carrier-protein] synthase (n-C16:0) (3OAS160), EC 2.3.1.41
   H+ + Malonyl-[acyl-carrier protein] + Myristoyl-ACP (n-C14:0ACP) => 3-Oxohexadecanoyl-[acyl-carrier protein] + acyl carrier protein + CO2  (cytosol)
   Genes: (HMPREF0758_RS19665 and (HMPREF0758_RS20390 or HMPREF0758_RS19645)) or HMPREF0758_RS12930

10. 3-oxoacyl-[acyl-carrier-protein] reductase (n-C16:0) (3OAR160), EC 1.1.1.100
   3-Oxohexadecanoyl-[acyl-carrier protein] + H+ + NADPH <=> R-3-hydroxypalmitoyl-[acyl-carrier protein] + NADP+  (cytosol)
   Genes: HMPREF0758_RS06915 or HMPREF0758_RS19005 or HMPREF0758_RS14810 or HMPREF0758_RS14050 or HMPREF0758_RS19655 or HMPREF0758_RS16815 or HMPREF0758_RS09795 or HMPREF0758_RS14015 or HMPREF0758_RS10360 or HMPREF0758_RS06965 or HMPREF0758_RS09565 or HMPREF0758_RS09835 or HMPREF0758_RS22215

11. 3-hydroxyacyl-[acyl-carrier-protein] dehydratase (n-C16:0) (3HAD160), EC 4.2.1.59
   R-3-hydroxypalmitoyl-[acyl-carrier protein] => H2O + trans-Hexadec-2-enoyl-[acyl-carrier protein]  (cytosol)

12. enoyl-[acyl-carrier-protein] reductase (NADH) (n-C16:0) (EAR160x), EC 1.3.1.9
   H+ + NADH + trans-Hexadec-2-enoyl-[acyl-carrier protein] => NAD+ + Palmitoyl-ACP (n-C16:0ACP)  (cytosol)
   Genes: HMPREF0758_RS16900

13. 3-oxoacyl-[acyl-carrier-protein] synthase (n-C18:0) (3OAS180), EC 2.3.1.41
   H+ + Malonyl-[acyl-carrier protein] + Palmitoyl-ACP (n-C16:0ACP) => 3-Oxooctadecanoyl-[acyl-carrier protein] + acyl carrier protein + CO2  (cytosol)
   Genes: (HMPREF0758_RS19645 or HMPREF0758_RS20390) and HMPREF0758_RS19665

14. 3-oxoacyl-[acyl-carrier-protein] reductase (n-C18:0) (3OAR180), EC 1.1.1.100
   3-Oxooctadecanoyl-[acyl-carrier protein] + H+ + NADPH <=> (R)-3-Hydroxyoctadecanoyl-[acyl-carrier protein] + NADP+  (cytosol)
   Genes: HMPREF0758_RS22215 or HMPREF0758_RS09835 or HMPREF0758_RS09565 or HMPREF0758_RS10360 or HMPREF0758_RS06965 or HMPREF0758_RS14015 or HMPREF0758_RS09795 or HMPREF0758_RS16815 or HMPREF0758_RS14050 or HMPREF0758_RS19655 or HMPREF0758_RS14810 or HMPREF0758_RS19005 or HMPREF0758_RS06915

15. 3-hydroxyacyl-[acyl-carrier-protein] dehydratase (n-C18:0) (3HAD180), EC 4.2.1.59
   (R)-3-Hydroxyoctadecanoyl-[acyl-carrier protein] => H2O + trans-octadec-2-enoyl-[acyl-carrier protein]  (cytosol)

16. enoyl-[acyl-carrier-protein] reductase (NADH) (n-C18:0) (EAR180x), EC 1.3.1.9
   H+ + NADH + trans-octadec-2-enoyl-[acyl-carrier protein] => NAD+ + Octadecanoyl-ACP (n-C18:0ACP)  (cytosol)
   Genes: HMPREF0758_RS16900

17. 3-oxoacyl-[acyl-carrier-protein] synthase (n-C10:0) (3OAS100), EC 2.3.1.41
   H+ + Malonyl-[acyl-carrier protein] + Octanoyl-ACP (n-C8:0ACP) => 3-Oxodecanoyl-[acyl-carrier protein] + acyl carrier protein + CO2  (cytosol)
   Genes: (HMPREF0758_RS19665 and (HMPREF0758_RS19645 or HMPREF0758_RS20390)) or HMPREF0758_RS12930

18. 3-oxoacyl-[acyl-carrier-protein] reductase (n-C10:0) (3OAR100), EC 1.1.1.100
   3-Oxodecanoyl-[acyl-carrier protein] + H+ + NADPH <=> (R)-3-Hydroxydecanoyl-[acyl-carrier protein] + NADP+  (cytosol)
   Genes: HMPREF0758_RS09795 or HMPREF0758_RS14015 or HMPREF0758_RS06965 or HMPREF0758_RS10360 or HMPREF0758_RS09565 or HMPREF0758_RS09835 or HMPREF0758_RS22215 or HMPREF0758_RS06915 or HMPREF0758_RS19005 or HMPREF0758_RS14810 or HMPREF0758_RS14050 or HMPREF0758_RS19655 or HMPREF0758_RS16815

19. 3-hydroxyacyl-[acyl-carrier-protein] dehydratase (n-C10:0) (3HAD100), EC 4.2.1.59
   (R)-3-Hydroxydecanoyl-[acyl-carrier protein] => H2O + trans-Dec-2-enoyl-[acyl-carrier protein]  (cytosol)

20. enoyl-[acyl-carrier-protein] reductase (NADH) (n-C10:0) (EAR100x), EC 1.3.1.9
   H+ + NADH + trans-Dec-2-enoyl-[acyl-carrier protein] => Decanoyl-ACP (n-C10:0ACP) + NAD+  (cytosol)
   Genes: HMPREF0758_RS16900

21. 3-oxoacyl-[acyl-carrier-protein] synthase (n-C12:0) (3OAS120), EC 2.3.1.41
   Decanoyl-ACP (n-C10:0ACP) + H+ + Malonyl-[acyl-carrier protein] => 3-Oxododecanoyl-[acyl-carrier protein] + acyl carrier protein + CO2  (cytosol)
   Genes: (HMPREF0758_RS19665 and (HMPREF0758_RS19645 or HMPREF0758_RS20390)) or HMPREF0758_RS12930

22. 3-oxoacyl-[acyl-carrier-protein] reductase (n-C12:0) (3OAR120), EC 1.1.1.100
   3-Oxododecanoyl-[acyl-carrier protein] + H+ + NADPH <=> (R)-3-Hydroxydodecanoyl-[acyl-carrier protein] + NADP+  (cytosol)
   Genes: HMPREF0758_RS19005 or HMPREF0758_RS06915 or HMPREF0758_RS16815 or HMPREF0758_RS14810 or HMPREF0758_RS19655 or HMPREF0758_RS14050 or HMPREF0758_RS10360 or HMPREF0758_RS06965 or HMPREF0758_RS09565 or HMPREF0758_RS09795 or HMPREF0758_RS14015 or HMPREF0758_RS22215 or HMPREF0758_RS09835

23. 3-hydroxyacyl-[acyl-carrier-protein] dehydratase (n-C12:0) (3HAD120), EC 4.2.1.59
   (R)-3-Hydroxydodecanoyl-[acyl-carrier protein] => H2O + trans-Dodec-2-enoyl-[acyl-carrier protein]  (cytosol)

24. enoyl-[acyl-carrier-protein] reductase (NADH) (n-C12:0) (EAR120x), EC 1.3.1.9
   H+ + NADH + trans-Dodec-2-enoyl-[acyl-carrier protein] => Dodecanoyl-ACP (n-C12:0ACP) + NAD+  (cytosol)
   Genes: HMPREF0758_RS16900

25. 10-methyl-dodecanoyl-ACPmalonyl-[acyl-carrier-protein] C-acyltransferase (decarboxylating) (3OAS10M12), EC 2.3.1.41
   10-methyl-dodecanoyl-ACP + H+ + Malonyl-[acyl-carrier protein] => 12-methyl-3-oxo-tetra-decanoyl-ACP + acyl carrier protein + CO2  (cytosol)
   Genes: HMPREF0758_RS19665 and (HMPREF0758_RS19645 or HMPREF0758_RS20390)

26. 12-methyl-3-oxo-tetra-decanoyl-ACPNADP+ oxidoreductase (3OAR12M14), EC 1.1.1.100
   12-methyl-3-oxo-tetra-decanoyl-ACP + H+ + NADPH <=> 12-methyl-3-hydroxy-tetra-decanoyl-ACP + NADP+  (cytosol)
   Genes: HMPREF0758_RS22215 or HMPREF0758_RS09835 or HMPREF0758_RS10360 or HMPREF0758_RS06965 or HMPREF0758_RS09565 or HMPREF0758_RS09795 or HMPREF0758_RS14015 or HMPREF0758_RS16815 or HMPREF0758_RS14810 or HMPREF0758_RS14050 or HMPREF0758_RS19655 or HMPREF0758_RS19005 or HMPREF0758_RS06915

27. 12-methyl-3-hydroxy-tetra-decanoyl-ACP hydro-lyase (3HAD12M14), EC 4.2.1.59
   12-methyl-3-hydroxy-tetra-decanoyl-ACP => 12-methyl-trans-tetra-dec-2-enoyl-ACP + H2O  (cytosol)

28. 12-methyl-trans-tetra-dec-2-enoyl-ACPNAD+ oxidoreductase (A-specific) (EAR12M14x), EC 1.3.1.9
   12-methyl-trans-tetra-dec-2-enoyl-ACP + H+ + NADH => 12-methyl-tetra-decanoyl-ACP + NAD+  (cytosol)
   Genes: HMPREF0758_RS16900

29. 12-methyl-tetra-decanoyl-ACPmalonyl-[acyl-carrier-protein] C-acyltransferase (decarboxylating) (3OAS12M14), EC 2.3.1.41
   12-methyl-tetra-decanoyl-ACP + H+ + Malonyl-[acyl-carrier protein] => 14-methyl-3-oxo-hexa-decanoyl-ACP + acyl carrier protein + CO2  (cytosol)
   Genes: HMPREF0758_RS19665 and (HMPREF0758_RS19645 or HMPREF0758_RS20390)

30. 14-methyl-3-oxo-hexa-decanoyl-ACPNADP+ oxidoreductase (3OAR14M16), EC 1.1.1.100
   14-methyl-3-oxo-hexa-decanoyl-ACP + H+ + NADPH <=> 14-methyl-3-hydroxy-hexa-decanoyl-ACP + NADP+  (cytosol)
   Genes: HMPREF0758_RS09565 or HMPREF0758_RS06965 or HMPREF0758_RS10360 or HMPREF0758_RS14015 or HMPREF0758_RS09795 or HMPREF0758_RS22215 or HMPREF0758_RS09835 or HMPREF0758_RS19005 or HMPREF0758_RS06915 or HMPREF0758_RS16815 or HMPREF0758_RS19655 or HMPREF0758_RS14050 or HMPREF0758_RS14810

31. 14-methyl-3-hydroxy-hexa-decanoyl-ACP hydro-lyase (3HAD14M16), EC 4.2.1.59
   14-methyl-3-hydroxy-hexa-decanoyl-ACP => 14-methyl-trans-hexa-dec-2-enoyl-ACP + H2O  (cytosol)

32. 14-methyl-trans-hexa-dec-2-enoyl-ACPNAD+ oxidoreductase (A-specific) (EAR14M16x), EC 1.3.1.9
   14-methyl-trans-hexa-dec-2-enoyl-ACP + H+ + NADH => 14-methyl-hexa-decanoyl-ACP + NAD+  (cytosol)
   Genes: HMPREF0758_RS16900

33. 11-methyl-dodecanoyl-ACPmalonyl-[acyl-carrier-protein] C-acyltransferase (decarboxylating) (3OAS11M12), EC 2.3.1.41
   11-methyl-dodecanoyl-ACP + H+ + Malonyl-[acyl-carrier protein] => 13-methyl-3-oxo-tetra-decanoyl-ACP + acyl carrier protein + CO2  (cytosol)
   Genes: (HMPREF0758_RS19645 or HMPREF0758_RS20390) and HMPREF0758_RS19665

34. 13-methyl-3-oxo-tetra-decanoyl-ACPNADP+ oxidoreductase (3OAR13M14), EC 1.1.1.100
   13-methyl-3-oxo-tetra-decanoyl-ACP + H+ + NADPH <=> 13-methyl-3-hydroxy-tetra-decanoyl-ACP + NADP+  (cytosol)
   Genes: HMPREF0758_RS16815 or HMPREF0758_RS14810 or HMPREF0758_RS14050 or HMPREF0758_RS19655 or HMPREF0758_RS19005 or HMPREF0758_RS06915 or HMPREF0758_RS22215 or HMPREF0758_RS09835 or HMPREF0758_RS10360 or HMPREF0758_RS06965 or HMPREF0758_RS09565 or HMPREF0758_RS09795 or HMPREF0758_RS14015

35. 13-methyl-3-hydroxy-tetra-decanoyl-ACP hydro-lyase (3HAD13M14), EC 4.2.1.59
   13-methyl-3-hydroxy-tetra-decanoyl-ACP => 13-methyl-trans-tetra-dec-2-enoyl-ACP + H2O  (cytosol)

36. 13-methyl-trans-tetra-dec-2-enoyl-ACPNAD+ oxidoreductase (A-specific) (EAR13M14x), EC 1.3.1.9
   13-methyl-trans-tetra-dec-2-enoyl-ACP + H+ + NADH => 13-methyl-tetra-decanoyl-ACP + NAD+  (cytosol)
   Genes: HMPREF0758_RS16900

37. 13-methyl-tetra-decanoyl-ACPmalonyl-[acyl-carrier-protein] C-acyltransferase (decarboxylating) (3OAS13M14), EC 2.3.1.41
   13-methyl-tetra-decanoyl-ACP + H+ + Malonyl-[acyl-carrier protein] => 15-methyl-3-oxo-hexa-decanoyl-ACP + acyl carrier protein + CO2  (cytosol)
   Genes: (HMPREF0758_RS19645 or HMPREF0758_RS20390) and HMPREF0758_RS19665

38. 15-methyl-3-oxo-hexa-decanoyl-ACPNADP+ oxidoreductase (3OAR15M16), EC 1.1.1.100
   15-methyl-3-oxo-hexa-decanoyl-ACP + H+ + NADPH <=> 15-methyl-3-hydroxy-hexa-decanoyl-ACP + NADP+  (cytosol)
   Genes: HMPREF0758_RS19005 or HMPREF0758_RS06915 or HMPREF0758_RS16815 or HMPREF0758_RS19655 or HMPREF0758_RS14050 or HMPREF0758_RS14810 or HMPREF0758_RS09565 or HMPREF0758_RS10360 or HMPREF0758_RS06965 or HMPREF0758_RS14015 or HMPREF0758_RS09795 or HMPREF0758_RS22215 or HMPREF0758_RS09835

39. 15-methyl-3-hydroxy-hexa-decanoyl-ACP hydro-lyase (3HAD15M16), EC 4.2.1.59
   15-methyl-3-hydroxy-hexa-decanoyl-ACP => 15-methyl-trans-hexa-dec-2-enoyl-ACP + H2O  (cytosol)

40. 15-methyl-trans-hexa-dec-2-enoyl-ACPNAD+ oxidoreductase (A-specific) (EAR15M16x), EC 1.3.1.9
   15-methyl-trans-hexa-dec-2-enoyl-ACP + H+ + NADH => 15-methyl-hexa-decanoyl-ACP + NAD+  (cytosol)
   Genes: HMPREF0758_RS16900

41. 12-methyl-tridecanoyl-ACPmalonyl-[acyl-carrier-protein] C-acyltransferase (decarboxylating) (3OAS12M13), EC 2.3.1.41
   12-methyl-tridecanoyl-ACP + H+ + Malonyl-[acyl-carrier protein] => 14-methyl-3-oxo-pentadecanoyl-ACP + acyl carrier protein + CO2  (cytosol)
   Genes: HMPREF0758_RS19665 and (HMPREF0758_RS20390 or HMPREF0758_RS19645)

42. 14-methyl-3-oxo-pentadecanoyl-ACPNADP+ oxidoreductase (3OAR14M15), EC 1.1.1.100
   14-methyl-3-oxo-pentadecanoyl-ACP + H+ + NADPH <=> 14-methyl-3-hydroxy-pentadecanoyl-ACP + NADP+  (cytosol)
   Genes: HMPREF0758_RS06915 or HMPREF0758_RS19005 or HMPREF0758_RS14810 or HMPREF0758_RS19655 or HMPREF0758_RS14050 or HMPREF0758_RS16815 or HMPREF0758_RS09795 or HMPREF0758_RS14015 or HMPREF0758_RS06965 or HMPREF0758_RS10360 or HMPREF0758_RS09565 or HMPREF0758_RS09835 or HMPREF0758_RS22215

43. 2-methylpropionyl-ACPmalonyl-[acyl-carrier-protein] C-acyltransferase (decarboxylating) (3OAS2M3), EC 2.3.1.41
   2-methylpropionyl-ACP,isobutyryl-ACP + H+ + Malonyl-[acyl-carrier protein] => 4-methyl-3-oxo-pentanoyl-ACP + acyl carrier protein + CO2  (cytosol)
   Genes: HMPREF0758_RS19665 and (HMPREF0758_RS20390 or HMPREF0758_RS19645)

44. 4-methyl-3-oxo-pentanoyl-ACPNADP+ oxidoreductase (3OAR4M5), EC 1.1.1.100
   4-methyl-3-oxo-pentanoyl-ACP + H+ + NADPH <=> 4-methyl-3-hydroxy-pentanoyl-ACP + NADP+  (cytosol)
   Genes: HMPREF0758_RS22215 or HMPREF0758_RS09835 or HMPREF0758_RS09565 or HMPREF0758_RS06965 or HMPREF0758_RS10360 or HMPREF0758_RS14015 or HMPREF0758_RS09795 or HMPREF0758_RS16815 or HMPREF0758_RS14050 or HMPREF0758_RS19655 or HMPREF0758_RS14810 or HMPREF0758_RS19005 or HMPREF0758_RS06915

45. 3-methylbutanoyl-ACPmalonyl-[acyl-carrier-protein] C-acyltransferase (decarboxylating) (3OAS3M4), EC 2.3.1.41
   3-methylbutanoyl-ACP,isovaleryl-ACP + H+ + Malonyl-[acyl-carrier protein] => 5-methyl-3-oxo-hexanoyl-ACP + acyl carrier protein + CO2  (cytosol)
   Genes: HMPREF0758_RS19665 and (HMPREF0758_RS19645 or HMPREF0758_RS20390)

46. 5-methyl-3-oxo-hexanoyl-ACPNADP+ oxidoreductase (3OAR5M6), EC 1.1.1.100
   5-methyl-3-oxo-hexanoyl-ACP + H+ + NADPH <=> 5-methyl-3-hydroxy-hexanoyl-ACP + NADP+  (cytosol)
   Genes: HMPREF0758_RS19005 or HMPREF0758_RS06915 or HMPREF0758_RS16815 or HMPREF0758_RS19655 or HMPREF0758_RS14050 or HMPREF0758_RS14810 or HMPREF0758_RS09565 or HMPREF0758_RS10360 or HMPREF0758_RS06965 or HMPREF0758_RS14015 or HMPREF0758_RS09795 or HMPREF0758_RS22215 or HMPREF0758_RS09835

47. 5-methyl-3-hydroxy-hexanoyl-ACP hydro-lyase (3HAD5M6), EC 4.2.1.59
   5-methyl-3-hydroxy-hexanoyl-ACP => 5-methyl-trans-hex-2-enoyl-ACP + H2O  (cytosol)

48. 5-methyl-trans-hex-2-enoyl-ACPNAD+ oxidoreductase (A-specific) (EAR5M6x), EC 1.3.1.9
   5-methyl-trans-hex-2-enoyl-ACP + H+ + NADH => 5-methyl-hexanoyl-ACP + NAD+  (cytosol)
   Genes: HMPREF0758_RS16900

49. 5-methyl-hexanoyl-ACPmalonyl-[acyl-carrier-protein] C-acyltransferase (decarboxylating) (3OAS5M6), EC 2.3.1.41
   5-methyl-hexanoyl-ACP + H+ + Malonyl-[acyl-carrier protein] => 7-methyl-3-oxo-octanoyl-ACP + acyl carrier protein + CO2  (cytosol)
   Genes: (HMPREF0758_RS20390 or HMPREF0758_RS19645) and HMPREF0758_RS19665

50. 7-methyl-3-oxo-octanoyl-ACPNADP+ oxidoreductase (3OAR7M8), EC 1.1.1.100
   7-methyl-3-oxo-octanoyl-ACP + H+ + NADPH <=> 7-methyl-3-hydroxy-octanoyl-ACP + NADP+  (cytosol)
   Genes: HMPREF0758_RS09835 or HMPREF0758_RS22215 or HMPREF0758_RS14015 or HMPREF0758_RS09795 or HMPREF0758_RS09565 or HMPREF0758_RS10360 or HMPREF0758_RS06965 or HMPREF0758_RS14050 or HMPREF0758_RS19655 or HMPREF0758_RS14810 or HMPREF0758_RS16815 or HMPREF0758_RS06915 or HMPREF0758_RS19005

51. 7-methyl-3-hydroxy-octanoyl-ACP hydro-lyase (3HAD7M8), EC 4.2.1.59
   7-methyl-3-hydroxy-octanoyl-ACP => 7-methyl-trans-oct-2-enoyl-ACP + H2O  (cytosol)

52. 7-methyl-trans-oct-2-enoyl-ACPNAD+ oxidoreductase (A-specific) (EAR7M8x), EC 1.3.1.9
   7-methyl-trans-oct-2-enoyl-ACP + H+ + NADH => 7-methyl-octanoyl-ACP + NAD+  (cytosol)
   Genes: HMPREF0758_RS16900

53. 7-methyl-octanoyl-ACPmalonyl-[acyl-carrier-protein] C-acyltransferase (decarboxylating) (3OAS7M8), EC 2.3.1.41
   7-methyl-octanoyl-ACP + H+ + Malonyl-[acyl-carrier protein] => 9-methyl-3-oxo-decanoyl-ACP + acyl carrier protein + CO2  (cytosol)
   Genes: HMPREF0758_RS19665 and (HMPREF0758_RS20390 or HMPREF0758_RS19645)

54. 9-methyl-3-oxo-decanoyl-ACPNADP+ oxidoreductase (3OAR9M10), EC 1.1.1.100
   9-methyl-3-oxo-decanoyl-ACP + H+ + NADPH <=> 9-methyl-3-hydroxy-decanoyl-ACP + NADP+  (cytosol)
   Genes: HMPREF0758_RS19005 or HMPREF0758_RS06915 or HMPREF0758_RS16815 or HMPREF0758_RS19655 or HMPREF0758_RS14050 or HMPREF0758_RS14810 or HMPREF0758_RS09565 or HMPREF0758_RS06965 or HMPREF0758_RS10360 or HMPREF0758_RS14015 or HMPREF0758_RS09795 or HMPREF0758_RS22215 or HMPREF0758_RS09835

55. 9-methyl-3-hydroxy-decanoyl-ACP hydro-lyase (3HAD9M10), EC 4.2.1.59
   9-methyl-3-hydroxy-decanoyl-ACP => 9-methyl-trans-dec-2-enoyl-ACP + H2O  (cytosol)

56. 9-methyl-trans-dec-2-enoyl-ACPNAD+ oxidoreductase (A-specific) (EAR9M10x), EC 1.3.1.9
   9-methyl-trans-dec-2-enoyl-ACP + H+ + NADH => 9-methyl-decanoyl-ACP + NAD+  (cytosol)
   Genes: HMPREF0758_RS16900

57. 9-methyl-decanoyl-ACPmalonyl-[acyl-carrier-protein] C-acyltransferase (decarboxylating) (3OAS9M10), EC 2.3.1.41
   9-methyl-decanoyl-ACP + H+ + Malonyl-[acyl-carrier protein] => 11-methyl-3-oxo-dodecanoyl-ACP + acyl carrier protein + CO2  (cytosol)
   Genes: HMPREF0758_RS19665 and (HMPREF0758_RS20390 or HMPREF0758_RS19645)

58. 11-methyl-3-oxo-dodecanoyl-ACPNADP+ oxidoreductase (3OAR11M12), EC 1.1.1.100
   11-methyl-3-oxo-dodecanoyl-ACP + H+ + NADPH <=> 11-methyl-3-hydroxy-dodecanoyl-ACP + NADP+  (cytosol)
   Genes: HMPREF0758_RS22215 or HMPREF0758_RS09835 or HMPREF0758_RS09565 or HMPREF0758_RS06965 or HMPREF0758_RS10360 or HMPREF0758_RS14015 or HMPREF0758_RS09795 or HMPREF0758_RS16815 or HMPREF0758_RS19655 or HMPREF0758_RS14050 or HMPREF0758_RS14810 or HMPREF0758_RS19005 or HMPREF0758_RS06915

59. 11-methyl-3-hydroxy-dodecanoyl-ACP hydro-lyase (3HAD11M12), EC 4.2.1.59
   11-methyl-3-hydroxy-dodecanoyl-ACP => 11-methyl-trans-dodec-2-enoyl-ACP + H2O  (cytosol)

60. 11-methyl-trans-dodec-2-enoyl-ACPNAD+ oxidoreductase (A-specific) (EAR11M12x), EC 1.3.1.9
   11-methyl-trans-dodec-2-enoyl-ACP + H+ + NADH => 11-methyl-dodecanoyl-ACP + NAD+  (cytosol)
   Genes: HMPREF0758_RS16900

61. 4-methyl-3-oxo-hexanoyl-ACPmalonyl-[acyl-carrier-protein] C-acyltransferase (decarboxylating) (3OAS4M3O6), EC 2.3.1.41
   2-methylbutanoyl-ACP,2-methylbutyryl-ACP + H+ + Malonyl-[acyl-carrier protein] => 4-methyl-3-oxo-hexanoyl-ACP + acyl carrier protein + CO2  (cytosol)
   Genes: HMPREF0758_RS19665 and (HMPREF0758_RS20390 or HMPREF0758_RS19645)

62. 4-methyl-3-oxo-hexanoyl-ACPNADP+ oxidoreductase (3OAR4M6), EC 1.1.1.100
   4-methyl-3-oxo-hexanoyl-ACP + H+ + NADPH <=> 4-methyl-3-hydroxy-hexanoyl-ACP + NADP+  (cytosol)
   Genes: HMPREF0758_RS22215 or HMPREF0758_RS09835 or HMPREF0758_RS06965 or HMPREF0758_RS10360 or HMPREF0758_RS09565 or HMPREF0758_RS09795 or HMPREF0758_RS14015 or HMPREF0758_RS16815 or HMPREF0758_RS14810 or HMPREF0758_RS14050 or HMPREF0758_RS19655 or HMPREF0758_RS19005 or HMPREF0758_RS06915

63. 4-methyl-3-hydroxy-hexanoyl-ACP hydro-lyase (3HAD4M6), EC 4.2.1.59
   4-methyl-3-hydroxy-hexanoyl-ACP => 4-methyl-trans-hex-2-enoyl-ACP + H2O  (cytosol)

64. 4-methyl-trans-hex-2-enoyl-ACPNAD+ oxidoreductase (A-specific) (EAR4M6x), EC 1.3.1.9
   4-methyl-trans-hex-2-enoyl-ACP + H+ + NADH => 4-methyl-hexanoyl-ACP + NAD+  (cytosol)
   Genes: HMPREF0758_RS16900

65. 4-methyl-hexanoyl-ACPmalonyl-[acyl-carrier-protein] C-acyltransferase (decarboxylating) (3OAS4M6), EC 2.3.1.41
   4-methyl-hexanoyl-ACP + H+ + Malonyl-[acyl-carrier protein] => 6-methyl-3-oxo-octanoyl-ACP + acyl carrier protein + CO2  (cytosol)
   Genes: HMPREF0758_RS19665 and (HMPREF0758_RS19645 or HMPREF0758_RS20390)

66. 6-methyl-3-oxo-octanoyl-ACPNADP+ oxidoreductase (3OAR6M8), EC 1.1.1.100
   6-methyl-3-oxo-octanoyl-ACP + H+ + NADPH <=> 6-methyl-3-hydroxy-octanoyl-ACP + NADP+  (cytosol)
   Genes: HMPREF0758_RS22215 or HMPREF0758_RS09835 or HMPREF0758_RS09565 or HMPREF0758_RS06965 or HMPREF0758_RS10360 or HMPREF0758_RS14015 or HMPREF0758_RS09795 or HMPREF0758_RS16815 or HMPREF0758_RS19655 or HMPREF0758_RS14050 or HMPREF0758_RS14810 or HMPREF0758_RS19005 or HMPREF0758_RS06915

67. 6-methyl-3-hydroxy-octanoyl-ACP hydro-lyase (3HAD6M8), EC 4.2.1.59
   6-methyl-3-hydroxy-octanoyl-ACP => 6-methyl-trans-oct-2-enoyl-ACP + H2O  (cytosol)

68. 6-methyl-trans-oct-2-enoyl-ACPNAD+ oxidoreductase (A-specific) (EAR6M8x), EC 1.3.1.9
   6-methyl-trans-oct-2-enoyl-ACP + H+ + NADH => 6-methyl-octanoyl-ACP + NAD+  (cytosol)
   Genes: HMPREF0758_RS16900

69. 6-methyl-octanoyl-ACPmalonyl-[acyl-carrier-protein] C-acyltransferase (decarboxylating) (3OAS6M8), EC 2.3.1.41
   6-methyl-octanoyl-ACP + H+ + Malonyl-[acyl-carrier protein] => 8-methyl-3-oxo-decanoyl-ACP + acyl carrier protein + CO2  (cytosol)
   Genes: HMPREF0758_RS19665 and (HMPREF0758_RS20390 or HMPREF0758_RS19645)

70. 8-methyl-3-oxo-decanoyl-ACPNADP+ oxidoreductase (3OAR8M10), EC 1.1.1.100
   8-methyl-3-oxo-decanoyl-ACP + H+ + NADPH <=> 8-methyl-3-hydroxy-decanoyl-ACP + NADP+  (cytosol)
   Genes: HMPREF0758_RS19005 or HMPREF0758_RS06915 or HMPREF0758_RS16815 or HMPREF0758_RS14050 or HMPREF0758_RS19655 or HMPREF0758_RS14810 or HMPREF0758_RS09565 or HMPREF0758_RS10360 or HMPREF0758_RS06965 or HMPREF0758_RS14015 or HMPREF0758_RS09795 or HMPREF0758_RS22215 or HMPREF0758_RS09835

71. 8-methyl-3-hydroxy-decanoyl-ACP hydro-lyase (3HAD8M10), EC 4.2.1.59
   8-methyl-3-hydroxy-decanoyl-ACP => 8-methyl-trans-dec-2-enoyl-ACP + H2O  (cytosol)

72. 8-methyl-trans-dec-2-enoyl-ACPNAD+ oxidoreductase (A-specific) (EAR8M10x), EC 1.3.1.9
   8-methyl-trans-dec-2-enoyl-ACP + H+ + NADH => 8-methyl-decanoyl-ACP + NAD+  (cytosol)
   Genes: HMPREF0758_RS16900

73. 8-methyl-decanoyl-ACPmalonyl-[acyl-carrier-protein] C-acyltransferase (decarboxylating) (3OAS8M10), EC 2.3.1.41
   8-methyl-decanoyl-ACP + H+ + Malonyl-[acyl-carrier protein] => 10-methyl-3-oxo-dodecanoyl-ACP + acyl carrier protein + CO2  (cytosol)
   Genes: (HMPREF0758_RS20390 or HMPREF0758_RS19645) and HMPREF0758_RS19665

74. 10-methyl-3-oxo-dodecanoyl-ACPNADP+ oxidoreductase (3OAR10M12), EC 1.1.1.100
   10-methyl-3-oxo-dodecanoyl-ACP + H+ + NADPH <=> 10-methyl-3-hydroxy-dodecanoyl-ACP + NADP+  (cytosol)
   Genes: HMPREF0758_RS09835 or HMPREF0758_RS22215 or HMPREF0758_RS09795 or HMPREF0758_RS14015 or HMPREF0758_RS10360 or HMPREF0758_RS06965 or HMPREF0758_RS09565 or HMPREF0758_RS14810 or HMPREF0758_RS19655 or HMPREF0758_RS14050 or HMPREF0758_RS16815 or HMPREF0758_RS06915 or HMPREF0758_RS19005

75. 10-methyl-3-hydroxy-dodecanoyl-ACP hydro-lyase (3HAD10M12), EC 4.2.1.59
   10-methyl-3-hydroxy-dodecanoyl-ACP => 10-methyl-trans-dodec-2-enoyl-ACP + H2O  (cytosol)

76. 10-methyl-trans-dodec-2-enoyl-ACPNAD+ oxidoreductase (A-specific) (EAR10M12x), EC 1.3.1.9
   10-methyl-trans-dodec-2-enoyl-ACP + H+ + NADH => 10-methyl-dodecanoyl-ACP + NAD+  (cytosol)
   Genes: HMPREF0758_RS16900

77. 4-methyl-pentanoyl-ACPmalonyl-[acyl-carrier-protein] C-acyltransferase (decarboxylating) (3OAS4M5), EC 2.3.1.41
   4-methyl-pentanoyl-ACP + H+ + Malonyl-[acyl-carrier protein] => 6-methyl-3-oxo-heptanoyl-ACP + acyl carrier protein + CO2  (cytosol)
   Genes: (HMPREF0758_RS19645 or HMPREF0758_RS20390) and HMPREF0758_RS19665

78. 6-methyl-3-oxo-heptanoyl-ACPNADP+ oxidoreductase (3OAR6M7), EC 1.1.1.100
   6-methyl-3-oxo-heptanoyl-ACP + H+ + NADPH <=> 6-methyl-3-hydroxy-heptanoyl-ACP + NADP+  (cytosol)
   Genes: HMPREF0758_RS16815 or HMPREF0758_RS14050 or HMPREF0758_RS19655 or HMPREF0758_RS14810 or HMPREF0758_RS19005 or HMPREF0758_RS06915 or HMPREF0758_RS22215 or HMPREF0758_RS09835 or HMPREF0758_RS09565 or HMPREF0758_RS06965 or HMPREF0758_RS10360 or HMPREF0758_RS14015 or HMPREF0758_RS09795

79. 3-oxoacyl-[acyl-carrier-protein] synthase (n-C6:0) (3OAS60), EC 2.3.1.41
   Butyryl-ACP (n-C4:0ACP) + H+ + Malonyl-[acyl-carrier protein] => 3-Oxohexanoyl-[acyl-carrier protein] + acyl carrier protein + CO2  (cytosol)
   Genes: ((HMPREF0758_RS20390 or HMPREF0758_RS19645) and HMPREF0758_RS19665) or HMPREF0758_RS12930

80. 3-oxoacyl-[acyl-carrier-protein] reductase (n-C6:0) (3OAR60), EC 1.1.1.100
   3-Oxohexanoyl-[acyl-carrier protein] + H+ + NADPH <=> (R)-3-Hydroxyhexanoyl-[acyl-carrier protein] + NADP+  (cytosol)
   Genes: HMPREF0758_RS14015 or HMPREF0758_RS09795 or HMPREF0758_RS09565 or HMPREF0758_RS06965 or HMPREF0758_RS10360 or HMPREF0758_RS09835 or HMPREF0758_RS22215 or HMPREF0758_RS06915 or HMPREF0758_RS19005 or HMPREF0758_RS14050 or HMPREF0758_RS19655 or HMPREF0758_RS14810 or HMPREF0758_RS16815

81. 3-hydroxyacyl-[acyl-carrier-protein] dehydratase (n-C6:0) (3HAD60), EC 4.2.1.59
   (R)-3-Hydroxyhexanoyl-[acyl-carrier protein] => H2O + trans-Hex-2-enoyl-[acyl-carrier protein]  (cytosol)

82. enoyl-[acyl-carrier-protein] reductase (NADH) (n-C6:0) (EAR60x), EC 1.3.1.9
   H+ + NADH + trans-Hex-2-enoyl-[acyl-carrier protein] => Hexanoyl-ACP (n-C6:0ACP) + NAD+  (cytosol)
   Genes: HMPREF0758_RS16900

83. 3-oxoacyl-[acyl-carrier-protein] synthase (n-C8:0) (3OAS80), EC 2.3.1.41
   H+ + Hexanoyl-ACP (n-C6:0ACP) + Malonyl-[acyl-carrier protein] => 3-Oxooctanoyl-[acyl-carrier protein] + acyl carrier protein + CO2  (cytosol)
   Genes: ((HMPREF0758_RS20390 or HMPREF0758_RS19645) and HMPREF0758_RS19665) or HMPREF0758_RS12930

84. 3-oxoacyl-[acyl-carrier-protein] reductase (n-C8:0) (3OAR80), EC 1.1.1.100
   3-Oxooctanoyl-[acyl-carrier protein] + H+ + NADPH <=> (R)-3-Hydroxyoctanoyl-[acyl-carrier protein] + NADP+  (cytosol)
   Genes: HMPREF0758_RS09835 or HMPREF0758_RS22215 or HMPREF0758_RS09795 or HMPREF0758_RS14015 or HMPREF0758_RS06965 or HMPREF0758_RS10360 or HMPREF0758_RS09565 or HMPREF0758_RS14810 or HMPREF0758_RS14050 or HMPREF0758_RS19655 or HMPREF0758_RS16815 or HMPREF0758_RS06915 or HMPREF0758_RS19005

85. 3-hydroxyacyl-[acyl-carrier-protein] dehydratase (n-C8:0) (3HAD80), EC 4.2.1.59
   (R)-3-Hydroxyoctanoyl-[acyl-carrier protein] => H2O + trans-Oct-2-enoyl-[acyl-carrier protein]  (cytosol)

86. enoyl-[acyl-carrier-protein] reductase (NADH) (n-C8:0) (EAR80x), EC 1.3.1.9
   H+ + NADH + trans-Oct-2-enoyl-[acyl-carrier protein] => NAD+ + Octanoyl-ACP (n-C8:0ACP)  (cytosol)
   Genes: HMPREF0758_RS16900

87. 6-methyl-heptanoyl-ACPmalonyl-[acyl-carrier-protein] C-acyltransferase (decarboxylating) (3OAS6M7), EC 2.3.1.41
   6-methyl-heptanoyl-ACP + H+ + Malonyl-[acyl-carrier protein] => 8-methyl-3-oxo-nonanoyl-ACP + acyl carrier protein + CO2  (cytosol)
   Genes: (HMPREF0758_RS19645 or HMPREF0758_RS20390) and HMPREF0758_RS19665

88. 8-methyl-3-oxo-nonanoyl-ACPNADP+ oxidoreductase (3OAR8M9), EC 1.1.1.100
   8-methyl-3-oxo-nonanoyl-ACP + H+ + NADPH <=> 8-methyl-3-hydroxy-nonanoyl-ACP + NADP+  (cytosol)
   Genes: HMPREF0758_RS22215 or HMPREF0758_RS09835 or HMPREF0758_RS06965 or HMPREF0758_RS10360 or HMPREF0758_RS09565 or HMPREF0758_RS09795 or HMPREF0758_RS14015 or HMPREF0758_RS16815 or HMPREF0758_RS14810 or HMPREF0758_RS14050 or HMPREF0758_RS19655 or HMPREF0758_RS19005 or HMPREF0758_RS06915

89. 8-methyl-nonanoyl-ACPmalonyl-[acyl-carrier-protein] C-acyltransferase (decarboxylating) (3OAS8M9), EC 2.3.1.41
   8-methyl-nonanoyl-ACP + H+ + Malonyl-[acyl-carrier protein] => 10-methyl-3-oxo-undecanoyl-ACP + acyl carrier protein + CO2  (cytosol)
   Genes: (HMPREF0758_RS20390 or HMPREF0758_RS19645) and HMPREF0758_RS19665

90. 10-methyl-3-oxo-undecanoyl-ACPNADP+ oxidoreductase (3OAR10M11), EC 1.1.1.100
   10-methyl-3-oxo-undecanoyl-ACP + H+ + NADPH <=> 10-methyl-3-hydroxy-undecanoyl-ACP + NADP+  (cytosol)
   Genes: HMPREF0758_RS06915 or HMPREF0758_RS19005 or HMPREF0758_RS14810 or HMPREF0758_RS19655 or HMPREF0758_RS14050 or HMPREF0758_RS16815 or HMPREF0758_RS09795 or HMPREF0758_RS14015 or HMPREF0758_RS10360 or HMPREF0758_RS06965 or HMPREF0758_RS09565 or HMPREF0758_RS09835 or HMPREF0758_RS22215

91. beta-ketoacyl-ACP synthase (KAS14), EC 2.3.1.41
   Acetyl-ACP + H+ + Malonyl-[acyl-carrier protein] => acyl carrier protein + Acetoacetyl-ACP + CO2  (cytosol)
   Genes: ((HMPREF0758_RS20390 or HMPREF0758_RS19645) and HMPREF0758_RS19665) or HMPREF0758_RS12930

92. 3-oxoacyl-[acyl-carrier-protein] reductase (n-C4:0) (3OAR40), EC 1.1.1.100
   Acetoacetyl-ACP + H+ + NADPH <=> (3R)-3-Hydroxyacyl-[acyl-carrier protein] + NADP+  (cytosol)
   Genes: HMPREF0758_RS09565 or HMPREF0758_RS10360 or HMPREF0758_RS06965 or HMPREF0758_RS14015 or HMPREF0758_RS09795 or HMPREF0758_RS22215 or HMPREF0758_RS09835 or HMPREF0758_RS19005 or HMPREF0758_RS06915 or HMPREF0758_RS16815 or HMPREF0758_RS19655 or HMPREF0758_RS14050 or HMPREF0758_RS14810

93. 3-hydroxyacyl-[acyl-carrier-protein] dehydratase (n-C4:0) (3HAD40), EC 4.2.1.59
   (3R)-3-Hydroxyacyl-[acyl-carrier protein] => But-2-enoyl-[acyl-carrier protein] + H2O  (cytosol)

94. enoyl-[acyl-carrier-protein] reductase (NADH) (n-C4:0) (EAR40x), EC 1.3.1.9
   But-2-enoyl-[acyl-carrier protein] + H+ + NADH => Butyryl-ACP (n-C4:0ACP) + NAD+  (cytosol)
   Genes: HMPREF0758_RS16900

95. 12-methyl-trans-tridec-2-enoyl-ACPNAD+ oxidoreductase (A-specific) (EAR12M13x), EC 1.3.1.9
   12-methyl-trans-tridec-2-enoyl-ACP + H+ + NADH => 12-methyl-tridecanoyl-ACP + NAD+  (cytosol)
   Genes: HMPREF0758_RS16900

96. 14-methyl-trans-pentadec-2-enoyl-ACPNAD+ oxidoreductase (A-specific) (EAR14M15x), EC 1.3.1.9
   14-methyl-trans-pentadec-2-enoyl-ACP + H+ + NADH => 14-methyl-pentadecanoyl-ACP + NAD+  (cytosol)
   Genes: HMPREF0758_RS16900

97. 4-methyl-trans-pent-2-enoyl-ACPNAD+ oxidoreductase (A-specific) (EAR4M5x), EC 1.3.1.9
   4-methyl-trans-pent-2-enoyl-ACP + H+ + NADH => 4-methyl-pentanoyl-ACP + NAD+  (cytosol)
   Genes: HMPREF0758_RS16900

98. 6-methyl-trans-hept-2-enoyl-ACPNAD+ oxidoreductase (A-specific) (EAR6M7x), EC 1.3.1.9
   6-methyl-trans-hept-2-enoyl-ACP + H+ + NADH => 6-methyl-heptanoyl-ACP + NAD+  (cytosol)
   Genes: HMPREF0758_RS16900

99. 8-methyl-trans-non-2-enoyl-ACPNAD+ oxidoreductase (A-specific) (EAR8M9x), EC 1.3.1.9
   8-methyl-trans-non-2-enoyl-ACP + H+ + NADH => 8-methyl-nonanoyl-ACP + NAD+  (cytosol)
   Genes: HMPREF0758_RS16900

100. 3-hydroxyacyl-CoA dehydratase (3-hydroxyisobutyryl-CoA) (ECOAH12), EC 4.2.1.17
   2-Methylprop-2-enoyl-CoA + H2O => (S)-3-Hydroxyisobutyryl-CoA  (cytosol)
   Genes: HMPREF0758_RS07770 or HMPREF0758_RS12880

101. 2-Methylprop-2-enoyl-CoA (2-Methylbut-2-enoyl-CoA) (ECOAH9), EC 4.2.1.17
   2-methylcrotonoyl-CoA(4-) + H2O <=> (2S,3S)-3-hydroxy-2-methylbutanoyl-CoA(4-)  (cytosol)
   Genes: HMPREF0758_RS12880 or HMPREF0758_RS07770

102. 3-hydroxyacyl-CoA dehydrogenase (2-Methylacetoacetyl-CoA) (HACD9), EC 1.1.1.35
   (2S,3S)-3-hydroxy-2-methylbutanoyl-CoA(4-) + NAD+ <=> 2-methylacetoacetyl-CoA(4-) + H+ + NADH  (cytosol)
   Genes: unknown gene and (HMPREF0758_RS07770 or HMPREF0758_RS12880)

103. Fatty-Acid- Coenzyme A Ligase (Tetradecanoate) (FACOAL140i), EC 6.2.1.3
   ATP + CoA + tetradecanoate (n-C14:0) => AMP + Diphosphate + Tetradecanoyl-CoA (n-C14:0CoA)  (cytosol)
   Genes: HMPREF0758_RS13935 or HMPREF0758_RS16270 or HMPREF0758_RS02485

104. C160 Fatty Acid Activation (FACOAL160i), EC 6.2.1.3
   ATP + CoA + Hexadecanoate (n-C16:0) => AMP + Palmitoyl-CoA (n-C16:0CoA) + Diphosphate  (cytosol)
   Genes: HMPREF0758_RS16270 or HMPREF0758_RS02485 or HMPREF0758_RS13935

105. Fatty-Acid- Coenzyme A Ligase (Hexadecenoate) (FACOAL161)
   ATP + CoA + Hexadecenoate (n-C16:1) <=> AMP + Hexadecenoyl-CoA (n-C16:1CoA) + Diphosphate  (cytosol)
   Genes: HMPREF0758_RS16270 or HMPREF0758_RS02485 or HMPREF0758_RS13935

106. C180 Fatty Acid Activation (FACOAL180i), EC 6.2.1.3
   ATP + CoA + octadecanoate (n-C18:0) => AMP + Diphosphate + Stearoyl-CoA (n-C18:0CoA)  (cytosol)
   Genes: HMPREF0758_RS16270 or HMPREF0758_RS02485 or HMPREF0758_RS13935

107. C181 Fatty Acid Activation (FACOAL181i), EC 6.2.1.3
   ATP + CoA + octadecenoate (n-C18:1) => AMP + Octadecenoyl-CoA (n-C18:1CoA) + Diphosphate  (cytosol)
   Genes: HMPREF0758_RS13935 or HMPREF0758_RS02485 or HMPREF0758_RS16270

108. fatty-acid--CoA ligase (ANTEISO15) (FACOALAI15), EC 6.2.1.3
   ATP + CoA + Fatty acid (Anteiso-C15:0) <=> fa4coa,Anteiso-C15:0 CoA Anteisopentadecanoyl-CoA + AMP + Diphosphate  (cytosol)
   Genes: HMPREF0758_RS16270 or HMPREF0758_RS02485 or HMPREF0758_RS13935

109. fatty-acid--CoA ligase (ANTEISO17) (FACOALAI17), EC 6.2.1.3
   ATP + CoA + Fatty acid (Anteiso-C17:0) <=> fa12coa,Anteiso-C17:0 CoA Anteisoheptadecanoyl-CoA + AMP + Diphosphate  (cytosol)
   Genes: HMPREF0758_RS13935 or HMPREF0758_RS16270 or HMPREF0758_RS02485

110. fatty-acid--CoA ligase (ISO14) (FACOALI14), EC 6.2.1.3
   ATP + CoA + Fatty acid (Iso-C14:0) <=> AMP + fa1coa,Iso-C14:0 CoA Isotetradecanoyl-CoA + Diphosphate  (cytosol)
   Genes: HMPREF0758_RS16270 or HMPREF0758_RS02485 or HMPREF0758_RS13935

111. fatty-acid--CoA ligase (ISO15) (FACOALI15), EC 6.2.1.3
   ATP + CoA + Fatty acid (Iso-C15:0) <=> AMP + fa3coa,Iso-C15:0 CoA Isopentadecanoyl-CoA + Diphosphate  (cytosol)
   Genes: HMPREF0758_RS13935 or HMPREF0758_RS02485 or HMPREF0758_RS16270

112. fatty-acid--CoA ligase (ISO16) (FACOALI16), EC 6.2.1.3
   ATP + CoA + Fatty acid (iso-C16:0) <=> AMP + fa6coa,Iso-C16:0 CoA Isohexadecanoyl-CoA + Diphosphate  (cytosol)
   Genes: HMPREF0758_RS13935 or HMPREF0758_RS02485 or HMPREF0758_RS16270

113. fatty-acid--CoA ligase (ISO17) (FACOALI17), EC 6.2.1.3
   ATP + CoA + Fatty acid (Iso-C17:0) <=> AMP + fa11coa, Iso-C17:0 CoA Isoheptadecanoyl-CoA + Diphosphate  (cytosol)
   Genes: HMPREF0758_RS13935 or HMPREF0758_RS16270 or HMPREF0758_RS02485

114. 3-hydroxyacyl-CoA dehydrogenase (acetoacetyl-CoA) (HACD1), EC 1.1.1.35
   Acetoacetyl-CoA + H+ + NADH <=> (S)-3-hydroxybutanoyl-CoA(4-) + NAD+  (cytosol)
   Genes: (HMPREF0758_RS07770 or HMPREF0758_RS12880) and unknown gene

115. 3-hydroxyacyl-CoA dehydratase (3-hydroxybutanoyl-CoA) (ECOAH1), EC 4.2.1.17
   (S)-3-hydroxybutanoyl-CoA(4-) <=> crotonoyl-CoA(4-) + H2O  (cytosol)
   Genes: HMPREF0758_RS12880 or HMPREF0758_RS07770

116. 3-hydroxyacyl-CoA dehydrogenase (3-oxohexanoyl-CoA) (HACD2), EC 1.1.1.35
   3-Oxohexanoyl-CoA + H+ + NADH <=> (S)-3-Hydroxyhexanoyl-CoA + NAD+  (cytosol)
   Genes: (HMPREF0758_RS07770 or HMPREF0758_RS12880) and unknown gene

117. 3-hydroxyacyl-CoA dehydrogenase (3-oxooctanoyl-CoA) (HACD3), EC 1.1.1.35
   3-Oxooctanoyl-CoA + H+ + NADH <=> (S)-3-Hydroxyoctanoyl-CoA + NAD+  (cytosol)
   Genes: (HMPREF0758_RS07770 or HMPREF0758_RS12880) and unknown gene

118. 3-hydroxyacyl-CoA dehydratase (3-hydroxyoctanoyl-CoA) (ECOAH3), EC 4.2.1.17
   (S)-3-Hydroxyoctanoyl-CoA <=> H2O + trans-Oct-2-enoyl-CoA  (cytosol)
   Genes: HMPREF0758_RS07770 or HMPREF0758_RS12880

119. 3-hydroxyacyl-CoA dehydrogenase (3-oxodecanoyl-CoA) (HACD4), EC 1.1.1.35
   3-Oxodecanoyl-CoA + H+ + NADH <=> (S)-3-Hydroxydecanoyl-CoA + NAD+  (cytosol)
   Genes: unknown gene and (HMPREF0758_RS12880 or HMPREF0758_RS07770)

120. 3-hydroxyacyl-CoA dehydratase (3-hydroxydecanoyl-CoA) (ECOAH4), EC 4.2.1.17
   (S)-3-Hydroxydecanoyl-CoA <=> trans-Dec-2-enoyl-CoA + H2O  (cytosol)
   Genes: HMPREF0758_RS07770 or HMPREF0758_RS12880

121. 3-hydroxyacyl-CoA dehydrogenase (3-oxododecanoyl-CoA) (HACD5), EC 1.1.1.35
   3-Oxododecanoyl-CoA + H+ + NADH <=> (S)-3-Hydroxydodecanoyl-CoA + NAD+  (cytosol)
   Genes: unknown gene and (HMPREF0758_RS07770 or HMPREF0758_RS12880)

122. 3-hydroxyacyl-CoA dehydratase (3-hydroxydodecanoyl-CoA) (ECOAH5), EC 4.2.1.17
   (S)-3-Hydroxydodecanoyl-CoA <=> trans-Dodec-2-enoyl-CoA + H2O  (cytosol)
   Genes: HMPREF0758_RS07770 or HMPREF0758_RS12880

123. 3-hydroxyacyl-CoA dehydrogenase (3-oxotetradecanoyl-CoA) (HACD6), EC 1.1.1.35
   3-Oxotetradecanoyl-CoA + H+ + NADH <=> (S)-3-Hydroxytetradecanoyl-CoA + NAD+  (cytosol)
   Genes: (HMPREF0758_RS12880 or HMPREF0758_RS07770) and unknown gene

124. 3-hydroxyacyl-CoA dehydratase (3-hydroxytetradecanoyl-CoA) (ECOAH6), EC 4.2.1.17
   (S)-3-Hydroxytetradecanoyl-CoA <=> H2O + trans-Tetradec-2-enoyl-CoA  (cytosol)
   Genes: HMPREF0758_RS07770 or HMPREF0758_RS12880

125. 3-hydroxyacyl-CoA dehydrogenase (3-oxohexadecanoyl-CoA) (HACD7), EC 1.1.1.35
   3-oxopalmitoyl-CoA(4-) + H+ + NADH <=> (S)-3-Hydroxyhexadecanoyl-CoA + NAD+  (cytosol)
   Genes: unknown gene and (HMPREF0758_RS07770 or HMPREF0758_RS12880)

126. 3-hydroxyacyl-CoA dehydratase (3-hydroxyhexadecanoyl-CoA) (ECOAH7), EC 4.2.1.17
   (S)-3-Hydroxyhexadecanoyl-CoA <=> H2O + trans-Hexadec-2-enoyl-CoA  (cytosol)
   Genes: HMPREF0758_RS12880 or HMPREF0758_RS07770

127. 3-hydroxyadipyl-CoA dehydrogenase (NADH) (HADPCOADH3), EC 1.1.1.35
   (3S)-3-Hydroxyadipyl-CoA + NAD+ => H+ + NADH + 3-Oxoadipyl-CoA  (cytosol)
   Genes: unknown gene and (HMPREF0758_RS12880 or HMPREF0758_RS07770)

Genes: HMPREF0758_RS09795, HMPREF0758_RS14015, HMPREF0758_RS06965, HMPREF0758_RS10360, HMPREF0758_RS09565, HMPREF0758_RS09835, HMPREF0758_RS22215, HMPREF0758_RS06915, HMPREF0758_RS19005, HMPREF0758_RS14810, HMPREF0758_RS14050, HMPREF0758_RS19655, HMPREF0758_RS16815, HMPREF0758_RS19665, HMPREF0758_RS19645, HMPREF0758_RS20390, HMPREF0758_RS12930, HMPREF0758_RS16900, HMPREF0758_RS12880, HMPREF0758_RS07770, HMPREF0758_RS13935, HMPREF0758_RS16270, HMPREF0758_RS02485